Organism: Thiopseudomonas denitrificans. Proteins placed by automatic annotation (unreviewed entries).

Sub-pathway: D-glyceraldehyde 3-phosphate and glycerone phosphate from D-glucose
Step 2 of 4: glucose-6-phosphate isomerase (EC 5.3.1.9). Genes: pgi (DFQ45_10240, A0A4R6U1Z5)
  alpha-D-glucose 6-phosphate = beta-D-fructose 6-phosphate [RHEA:11816]
Step 3 of 4: 6-phosphofructokinase (EC 2.7.1.11). Genes: pfkA (DFQ45_103187, A0A4V3D575)
  beta-D-fructose 6-phosphate + ATP = beta-D-fructose 1,6-bisphosphate + ADP + H(+) [RHEA:16109]
Step 4 of 4: fructose-bisphosphate aldolase (EC 4.1.2.13). Genes: DFQ45_12016 (A0A4R6TR66)
  beta-D-fructose 1,6-bisphosphate = D-glyceraldehyde 3-phosphate + dihydroxyacetone phosphate [RHEA:14729]

Sub-pathway: D-glyceraldehyde 3-phosphate from glycerone phosphate
Step 1 of 1: triose-phosphate isomerase (EC 5.3.1.1). Genes: tpiA (DFQ45_102127, A0A4R6U4P4)
  D-glyceraldehyde 3-phosphate = dihydroxyacetone phosphate [RHEA:18585]

Sub-pathway: pyruvate from D-glyceraldehyde 3-phosphate
Step 2 of 5: phosphoglycerate kinase (EC 2.7.2.3). Genes: pgk (DFQ45_12015, A0A4R6TUL6)
  (2R)-3-phosphoglycerate + ATP = (2R)-3-phospho-glyceroyl phosphate + ADP [RHEA:14801]
Step 3 of 5: phosphoglycerate mutase (2,3-diphosphoglycerate-dependent) (EC 5.4.2.11); phosphoglycerate mutase (2,3-diphosphoglycerate-independent) (EC 5.4.2.12). Genes: gpmI (DFQ45_10981, A0A4R6TUM5)
  (2R)-2-phosphoglycerate = (2R)-3-phosphoglycerate [RHEA:15901]
Step 4 of 5: phosphopyruvate hydratase (EC 4.2.1.11). Genes: eno (DFQ45_104153, A0A4R6TXG5)
  (2R)-2-phosphoglycerate = phosphoenolpyruvate + H2O [RHEA:10164]
Step 5 of 5: pyruvate kinase (EC 2.7.1.40). Genes: DFQ45_11058 (A0A4R6TX27)
  pyruvate + ATP = phosphoenolpyruvate + ADP + H(+) [RHEA:18157]

Pathway: glycolysis (carbohydrate degradation) in Thiopseudomonas denitrificans.
